A KEGG organism pathway
Organism: Pyrococcus furiosus DSM 3638 (Prokaryotes > Archaea > Methanobacteriota > Pyrococcus)
Derived from the reference map by orthology, which does not show that the pathway is active here.

Reaction sequence 1 (genes listed for only part of it):
1) L-Aspartate => 4-Phospho-L-aspartate. ATP + L-Aspartate <=> ADP + 4-Phospho-L-aspartate (R00480, EC 2.7.2.4). Catalysed by aspartate kinase: PF1052, PF1053.
2) 4-Phospho-L-aspartate => L-Aspartate 4-semialdehyde. L-Aspartate 4-semialdehyde + Orthophosphate + NADP+ <=> 4-Phospho-L-aspartate + NADPH + H+ (R02291, EC 1.2.1.11). Catalysed by aspartate-semialdehyde dehydrogenase: PF1056.
3) L-Aspartate 4-semialdehyde <=> L-Homoserine. L-Homoserine + NAD+ <=> L-Aspartate 4-semialdehyde + NADH + H+ (R01773, EC 1.1.1.3). Catalysed by homoserine dehydrogenase: PF1104. Alternatively: L-Homoserine + NADP+ <=> L-Aspartate 4-semialdehyde + NADPH + H+ (R01775, EC 1.1.1.3). Catalysed by homoserine dehydrogenase: PF1104.
4) L-Homoserine <=> O-Succinyl-L-homoserine. Reaction R01777. No gene is listed for this step.
5) O-Succinyl-L-homoserine => L-Cystathionine. O-Succinyl-L-homoserine + L-Cysteine <=> L-Cystathionine + Succinate (R03260, EC 2.5.1.48). Catalysed by cystathionine gamma-synthase: PF1266.
6) From the product of step 3: L-Homoserine => O-Phospho-L-homoserine. ATP + L-Homoserine <=> ADP + O-Phospho-L-homoserine (R01771, EC 2.7.1.39). Catalysed by homoserine kinase: PF1054.
7) O-Phospho-L-homoserine => L-Cystathionine. Reaction R13363. No gene is listed for this step.
8) L-Cystathionine => L-Homocysteine. Reaction R01286. No gene is listed for this step.
9) L-Homocysteine => L-Methionine. 5-Methyltetrahydropteroyltri-L-glutamate + L-Homocysteine <=> Tetrahydropteroyltri-L-glutamate + L-Methionine (R04405, EC 2.1.1.14). Catalysed by 5-methyltetrahydropteroyltriglutamate--homocysteine methyltransferase: PF1268, PF1269.

Reaction sequence 2 (genes listed for only part of it):
1) L-Methionine => S-Adenosyl-L-methionine. Orthophosphate + Diphosphate + S-Adenosyl-L-methionine <=> ATP + L-Methionine + H2O (R00177, EC 2.5.1.6). Catalysed by S-adenosylmethionine synthetase: PF1866.
2) S-Adenosyl-L-methionine => S-Adenosyl-L-homocysteine. S-Adenosyl-L-methionine + DNA cytosine <=> S-Adenosyl-L-homocysteine + 5-Methylcytosine in DNA (R04858, EC 2.1.1.37). Catalysed by DNA (cytosine-5)-methyltransferase 1: PF0049.
3) S-Adenosyl-L-homocysteine => L-Homocysteine. S-Adenosyl-L-homocysteine + H2O <=> Adenosine + L-Homocysteine (R00192, EC 3.13.2.1). Catalysed by adenosylhomocysteinase: PF0343.
4) L-Serine + L-Homocysteine => L-Cystathionine. Reaction R01290. No gene is listed for this step.

Further reactions:
- S-Adenosyl-L-methionine => S-Adenosylmethioninamine. S-Adenosyl-L-methionine + H+ <=> S-Adenosylmethioninamine + CO2 (R00178, EC 4.1.1.50). Catalysed by S-adenosylmethionine decarboxylase: PF1930.
- S-Adenosylmethioninamine => 5'-Methylthioadenosine. S-Adenosylmethioninamine + Putrescine <=> 5'-Methylthioadenosine + Spermidine (R01920, EC 2.5.1.16). Catalysed by spermidine synthase: PF0127.
- 5'-Methylthioadenosine => S-Methyl-5-thio-D-ribose 1-phosphate. 5'-Methylthioadenosine + Orthophosphate <=> Adenine + S-Methyl-5-thio-D-ribose 1-phosphate (R01402, EC 2.4.2.28). Catalysed by 5'-methylthioadenosine phosphorylase: PF0016.
- S-Methyl-5-thio-D-ribose 1-phosphate <=> S-Methyl-5-thio-D-ribulose 1-phosphate (R04420, EC 5.3.1.23). Catalysed by methylthioribose-1-phosphate isomerase: PF1349.
- 5'-Methylthioadenosine => 5'-S-Methyl-5'-thioinosine. 5'-Methylthioadenosine + H2O <=> 5'-S-Methyl-5'-thioinosine + Ammonia (R09660, EC 3.5.4.31). Catalysed by 5-methylthioadenosine/S-adenosylhomocysteine deaminase: PF1538.
- S-Inosyl-L-homocysteine => S-Adenosyl-L-homocysteine. S-Adenosyl-L-homocysteine + H2O <=> S-Inosyl-L-homocysteine + Ammonia (R00193, EC 3.5.4.28). Catalysed by 5-methylthioadenosine/S-adenosylhomocysteine deaminase: PF1538.
- O-Acetyl-L-homoserine => L-Homocysteine. O-Acetyl-L-homoserine + Thiosulfate + Thioredoxin + H+ <=> L-Homocysteine + Sulfite + Thioredoxin disulfide + Acetate (R02026). Catalysed by cystathionine gamma-synthase: PF1266.
- O-Acetyl-L-homoserine => L-Cystathionine. O-Acetyl-L-homoserine + L-Cysteine <=> L-Cystathionine + Acetate (R03217, EC 2.5.1.48). Catalysed by cystathionine gamma-synthase: PF1266.
- O-Succinyl-L-homoserine => 2-Oxobutanoate. O-Succinyl-L-homoserine + H2O <=> 2-Oxobutanoate + Succinate + Ammonia (R00999, EC 2.5.1.48). Catalysed by cystathionine gamma-synthase: PF1266.
- O-Succinyl-L-homoserine => L-Homocysteine. O-Succinyl-L-homoserine + Hydrogen sulfide <=> L-Homocysteine + Succinate (R01288, EC 2.5.1.48). Catalysed by cystathionine gamma-synthase: PF1266.
- 3-Sulfino-L-alanine => 3-Sulfinylpyruvate. 3-Sulfino-L-alanine + 2-Oxoglutarate <=> 3-Sulfinylpyruvate + L-Glutamate (R02619, EC 2.6.1.1). Catalysed by aspartate aminotransferase: PF0522, PF1702.
- L-Cysteine <=> Mercaptopyruvate. L-Cysteine + 2-Oxoglutarate <=> Mercaptopyruvate + Glutamate (R00896, EC 2.6.1.1). Catalysed by aspartate aminotransferase: PF0522, PF1702.
- L-Cysteate <=> 3-Sulfopyruvate. L-Cysteate + 2-Oxoglutarate <=> 3-Sulfopyruvate + L-Glutamate (R02433, EC 2.6.1.1). Catalysed by aspartate aminotransferase: PF0522, PF1702.
- L-Serine => O-Phospho-L-serine. ADP + L-Serine <=> AMP + O-Phospho-L-serine (R12342, EC 2.7.1.226). Catalysed by L-serine kinase (ADP): PF0380.
- O-Phospho-L-serine <=> 3-Phosphonooxypyruvate. O-Phospho-L-serine + 2-Oxoglutarate <=> 3-Phosphonooxypyruvate + L-Glutamate (R04173, EC 2.6.1.52). Catalysed by phosphoserine transaminase: PF1472.
- 3-Phosphonooxypyruvate <=> 3-Phospho-D-glycerate. 3-Phospho-D-glycerate + NAD+ <=> 3-Phosphonooxypyruvate + NADH + H+ (R01513, EC 1.1.1.95). Catalysed by D-3-phosphoglycerate dehydrogenase / 2-oxoglutarate reductase: PF1394.
- 1-Aminocyclopropane-1-carboxylate => 2-Oxobutanoate. 1-Aminocyclopropane-1-carboxylate + H2O <=> 2-Oxobutanoate + Ammonia (R00997, EC 3.5.99.7). Catalysed by 1-aminocyclopropane-1-carboxylate deaminase: PF0010.

Compounds on the reference map, across all species:
S-Adenosyl-L-methionine; S-Adenosyl-L-homocysteine; Pyruvate; L-Alanine; L-Aspartate; Glutathione; Sulfate; L-Serine; L-Methionine; Sulfite; L-Cysteine; 2-Oxobutanoate; L-Homocysteine; 5'-Methylthioadenosine; 3-Phospho-D-glycerate; L-Homoserine; Hydrogen sulfide; Methanethiol; L-Aspartate 4-semialdehyde; L-Cystine; L-Cysteate; 3-Sulfino-L-alanine; D-Cysteine; Mercaptopyruvate; O-Acetyl-L-serine; O-Phospho-L-serine; O-Acetyl-L-homoserine; O-Succinyl-L-homoserine; S-Adenosylmethioninamine; 4-Methylthio-2-oxobutanoic acid; 1-Aminocyclopropane-1-carboxylate; L-Homocystine; Thiocysteine; Dehydroalanine; L-Cystathionine; (S)-2-Aminobutanoate; L-Methionine S-oxide; 4-Phospho-L-aspartate; 5-Methylthio-D-ribose; N-Formylmethionine; 3-Phosphonooxypyruvate; S-Inosyl-L-homocysteine; S-Ribosyl-L-homocysteine; S-Methyl-5-thio-D-ribose 1-phosphate; S-Methyl-5-thio-D-ribulose 1-phosphate; Nicotianamine; Aminoacyl-L-methionine; S-Glutathionyl-L-cysteine; 3-Sulfinylpyruvate; 3-Sulfopyruvate; 3-Mercaptolactate; S-Sulfo-L-cysteine; Ethylene; 3-(Methylthio)propanoate; Sulfur dioxide; 1-Deoxy-D-xylulose 5-phosphate; HSO3-; (S)-3-Sulfolactate; (2R)-3-Sulfolactate; 1,2-Dihydroxy-5-(methylthio)pent-1-en-3-one; 2,3-Diketo-5-methylthiopentyl-1-phosphate; 2-Hydroxy-3-keto-5-methylthiopentenyl-1-phosphate; N-Acyl-L-homoserine lactone; 5'-S-Methyl-5'-thioinosine; gamma-L-Glutamyl-L-2-aminobutyrate; Ophthalmate; S-Methyl-1-thio-D-xylulose 5-phosphate

Name of this pathway: Cysteine and methionine metabolism - Pyrococcus furiosus DSM 3638
KEGG pathway pfu00270
Class: Metabolism > Amino acid metabolism

Cysteine and methionine are sulfur-containing amino acids. Cysteine is synthesized from serine through different pathways in different organism groups. In bacteria and plants, cysteine is converted from serine (via acetylserine) by transfer of hydrogen sulfide. In animals, methionine-derived homocysteine is used as sulfur source and its condensation product with serine (cystathionine) is converted to cysteine. Cysteine is metabolized to pyruvate in multiple routes. Methionine is an essential amino acid, which animals cannot synthesize. In bacteria and plants, methionine is synthesized from aspartate. S-Adenosylmethionine (SAM), synthesized from methionine and ATP, is a methyl group donor in many important transfer reactions including DNA methylation for regulation of gene expression. SAM may also be used to regenerate methionine in the methionine salvage pathway.

Related pathways:
- Glycolysis / Gluconeogenesis; Alanine, aspartate and glutamate metabolism; Glycine, serine and threonine metabolism; Valine, leucine and isoleucine biosynthesis; Glutathione metabolism; Pyruvate metabolism; Propanoate metabolism; Pantothenate and CoA biosynthesis; Terpenoid backbone biosynthesis; Sulfur metabolism
